Organism: Streptococcus parasanguinis ATCC 15912. Proteins placed by automatic annotation (unreviewed entries).

Sub-pathway: D-glyceraldehyde 3-phosphate and glycerone phosphate from D-glucose
Step 2 of 4: glucose-6-phosphate isomerase (EC 5.3.1.9). Genes: pgi (HMPREF0833_11340, F8DJQ4)
  alpha-D-glucose 6-phosphate = beta-D-fructose 6-phosphate [RHEA:11816]
Step 3 of 4: 6-phosphofructokinase (EC 2.7.1.11). Genes: pfkA (HMPREF0833_10249, F8DFS0)
  beta-D-fructose 6-phosphate + ATP = beta-D-fructose 1,6-bisphosphate + ADP + H(+) [RHEA:16109]

Sub-pathway: D-glyceraldehyde 3-phosphate from glycerone phosphate
Step 1 of 1: triose-phosphate isomerase (EC 5.3.1.1). Genes: tpiA (HMPREF0833_10858, F8DIV4)
  D-glyceraldehyde 3-phosphate = dihydroxyacetone phosphate [RHEA:18585]

Sub-pathway: pyruvate from D-glyceraldehyde 3-phosphate
Step 2 of 5: phosphoglycerate kinase (EC 2.7.2.3). Genes: pgk (HMPREF0833_11263, F8DKD7)
  (2R)-3-phosphoglycerate + ATP = (2R)-3-phospho-glyceroyl phosphate + ADP [RHEA:14801]
Step 3 of 5: phosphoglycerate mutase (2,3-diphosphoglycerate-dependent) (EC 5.4.2.11); phosphoglycerate mutase (2,3-diphosphoglycerate-independent) (EC 5.4.2.12). Genes: gpmA (HMPREF0833_10093, F8DF51)
  (2R)-2-phosphoglycerate = (2R)-3-phosphoglycerate [RHEA:15901]
Step 4 of 5: phosphopyruvate hydratase (EC 4.2.1.11). Genes: eno (HMPREF0833_10835, F8DIT1)
  (2R)-2-phosphoglycerate = phosphoenolpyruvate + H2O [RHEA:10164]
Step 5 of 5: pyruvate kinase (EC 2.7.1.40). Genes: pyk (HMPREF0833_10250, F8DFS1)
  pyruvate + ATP = phosphoenolpyruvate + ADP + H(+) [RHEA:18157]

Pathway: glycolysis (carbohydrate degradation) in Streptococcus parasanguinis ATCC 15912.
